Cellular respiration > oxidative phosphorylation > ATP synthase complex > membrane MF0 subcomplex
Dioscorea dumetorum, MapMan bin assignment (PLAZA 5.0)

Identifier: 2.4.6.1
Parent bin: Cellular respiration > oxidative phosphorylation > ATP synthase complex
Child terms with annotated genes: Cellular respiration > oxidative phosphorylation > ATP synthase complex > membrane MF0 subcomplex > subunit b (3); Cellular respiration > oxidative phosphorylation > ATP synthase complex > membrane MF0 subcomplex > subunit c (1); Cellular respiration > oxidative phosphorylation > ATP synthase complex > membrane MF0 subcomplex > subunit d (2); Cellular respiration > oxidative phosphorylation > ATP synthase complex > membrane MF0 subcomplex > subunit g (3); Cellular respiration > oxidative phosphorylation > ATP synthase complex > membrane MF0 subcomplex > subunit ATP6 (1)

Cellular respiration > oxidative phosphorylation > ATP synthase complex > membrane MF0 subcomplex > subunit b (3):
- DDU645G0008
- DDU690G0005
- DDU690G0022

Cellular respiration > oxidative phosphorylation > ATP synthase complex > membrane MF0 subcomplex > subunit c (1):
DDU690G0010

Cellular respiration > oxidative phosphorylation > ATP synthase complex > membrane MF0 subcomplex > subunit d (2):
DDU876G0013, DDU914G0101

Cellular respiration > oxidative phosphorylation > ATP synthase complex > membrane MF0 subcomplex > subunit g (3):
DDU314G0097, DDU353G0013, DDU613G0254

Cellular respiration > oxidative phosphorylation > ATP synthase complex > membrane MF0 subcomplex > subunit ATP6 (1):
DDU256G0363
